# Amino acid metabolism > degradation > branched-chain amino acid > 3-hydroxyisobutyryl-CoA hydrolase (CHY)

Organism: Oryza sativa ssp. indica
Source: MapMan bin assignment (PLAZA 5.0)

Genes assigned to this bin (2):
- OsR498G1019158000.01
- OsR498G1221246300.01

Identifier: 4.2.7.4
Parent bin: Amino acid metabolism > degradation > branched-chain amino acid
